AMP biosynthesis via de novo pathway in Halalkalicoccus jeotgali B3

Class: Purine metabolism. Proteins placed by automatic annotation (unreviewed entries).

Sub-pathway: AMP from IMP
Step 1 of 2: adenylosuccinate synthase (EC 6.3.4.4). Genes: purA (C497_14312, D8J2V5)
  IMP + L-aspartate + GTP = N(6)-(1,2-dicarboxyethyl)-AMP + GDP + phosphate + 2 H(+) [RHEA:15753]
